Organism: Mus musculus (translated from human by orthology)
Modification: phosphorylation

Substrates and sites (the sources may list a subunit or partner of the modifying enzyme):
- [this protein]: Ser96 [SIGNOR; PMID 6293815]; Ser96 [HPRD, KEA, PhosphoSite, SIGNOR, phosphoELM; PMID 18452278, 18669648, 19664995, 20068231, 20166139, 20230923, 6293815]

Enzyme: Prkar2a
Protein name: cAMP-dependent protein kinase type II-alpha regulatory subunit